Fatty acid beta-oxidation in Bradyrhizobium archetypum

Class: Lipid metabolism. Proteins placed by automatic annotation (unreviewed entries).

Member: long-chain-acyl-CoA dehydrogenase (EC 1.3.8.8); medium-chain acyl-CoA dehydrogenase (EC 1.3.8.7). Genes: HCN50_14175 (A0A7Y4H4C7)
  a long-chain 2,3-saturated fatty acyl-CoA + oxidized [electron-transfer flavoprotein] + H(+) = a long-chain (2E)-enoyl-CoA + reduced [electron-transfer flavoprotein] [RHEA:17721]
  a medium-chain 2,3-saturated fatty acyl-CoA + oxidized [electron-transfer flavoprotein] + H(+) = a medium-chain (2E)-enoyl-CoA + reduced [electron-transfer flavoprotein] [RHEA:14477]
Member: 3-hydroxyacyl-CoA dehydrogenase (EC 1.1.1.35). Genes: HCN50_10905 (A0A7Y4H3R9), HCN50_14185 (A0A7Y4M250), HCN50_22380 (A0A7Y4M3J5)
  a (3S)-3-hydroxyacyl-CoA + NAD(+) = a 3-oxoacyl-CoA + NADH + H(+) [RHEA:22432]
Other members. Genes: HCN50_02075 (A0A7Y4H1I8), HCN50_10815 (A0A7Y4H3Q3)
